Pyrimidine salvage in Trabulsiella odontotermitis TBY01

Genome GCF_030053895.1 (Gammaproteobacteria); 10 of 11 orthologous groups present.

- Cdd, Cytidine deaminase (COG0295; EC 3.5.4.5): QMG90_RS08400 (WP_283283374.1, 294 aa)
  (1) cytidine + H2O + H(+) = uridine + NH4(+). (2) 2'-deoxycytidine + H2O + H(+) = 2'-deoxyuridine + NH4(+)
- SsnA, Cytosine deaminase (COG0402; EC 3.5.4.1): QMG90_RS01465 (WP_283282446.1, 438 aa), QMG90_RS02835 (WP_283282630.1, 438 aa), QMG90_RS02855 (WP_283283870.1, 444 aa)
  cytosine + H2O + H(+) = uracil + NH4(+)
- Upp, Uracil phosphoribosyltransferase (COG0035; EC 2.4.2.9): QMG90_RS06735 (WP_054179438.1, 208 aa)
  UMP + diphosphate = 5-phospho-alpha-D-ribose 1-diphosphate + uracil
- Udk, Uridine kinase (COG0572; EC 2.7.1.48): QMG90_RS13965 (WP_054180260.1, 213 aa)
  (1) uridine + ATP = UMP + ADP + H(+). (2) cytidine + ATP = CMP + ADP + H(+)
- DeoA, Thymidine phosphorylase (COG0213; EC 2.4.2.4): QMG90_RS18310 (WP_283281068.1, 440 aa)
  thymidine + phosphate = 2-deoxy-alpha-D-ribose 1-phosphate + thymine
- NrdB, Ribonucleotide reductase beta subunit (COG0208; EC 1.17.4.1): QMG90_RS05910 (WP_283282995.1, 320 aa), QMG90_RS07765 (WP_283283256.1, 376 aa)
  a 2'-deoxyribonucleoside 5'-diphosphate + [thioredoxin]-disulfide + H2O = a ribonucleoside 5'-diphosphate + [thioredoxin]-dithiol
- NrdA, Ribonucleotide reductase alpha subunit (COG0209; EC 1.17.4.1): QMG90_RS05915 (WP_283282996.1, 714 aa), QMG90_RS07770 (WP_283283257.1, 761 aa)
  a 2'-deoxyribonucleoside 5'-diphosphate + [thioredoxin]-disulfide + H2O = a ribonucleoside 5'-diphosphate + [thioredoxin]-dithiol
- Tdk, Thymidine kinase (COG1435; EC 2.7.1.21): QMG90_RS12240 (WP_283279895.1, 203 aa)
  thymidine + ATP = dTMP + ADP + H(+)
- Udp, Uridine phosphorylase (COG2820; EC 2.4.2.3): QMG90_RS20955 (WP_049847216.1, 253 aa)
  uridine + phosphate = alpha-D-ribose 1-phosphate + uracil
- URH1, Pyrimidine-specific ribonucleoside hydrolase (COG1957; EC 3.2.2.8): QMG90_RS15070 (WP_283280433.1, 311 aa)
  a pyrimidine ribonucleoside + H2O = a pyrimidine nucleobase + D-ribose
Not found in this genome: PyrR (COG2065)
